One subsystem of EMBL GEMs Streptomyces viridochromogenes DSM 40736, a genome-scale metabolic model of Streptomyces viridochromogenes DSM 40736: 3 reactions and 7 genes.
The model file names no subsystems; reactions are grouped by the subsystem or pathway that their identifiers have in BiGG, VMH, KEGG or MetaCyc, so a group may be only a fragment of its pathway.

1. Acetyl-CoA synthase (propionate), EC 6.2.1.17
   ATP + CoA + Propionate (n-C3:0) => AMP + Propanoyl-CoA + Diphosphate  (cytosol)
   Genes: WP_003988863.1 or WP_003991885.1 or WP_003993955.1

2. Propionyl-CoA carboxylase, EC 6.4.1.3
   ATP + Bicarbonate + Propanoyl-CoA => ADP + H+ + (S)-Methylmalonyl-CoA + Phosphate  (cytosol)
   Genes: WP_003991074.1 and WP_003992586.1

3. (S)-Methylmalonate semialdehyde:NAD+ oxidoreductase (CoA-propanoylating), EC 1.2.1.27
   CoA + NAD+ + (S)-Methylmalonate semialdehyde => CO2 + NADH + Propanoyl-CoA  (cytosol)
   Genes: WP_003990366.1 or WP_039934191.1

Subsystem: Propanoate metabolism